Riboflavin biosynthesis in Flexivirga aerilata

Class: Cofactor biosynthesis. Proteins placed by automatic annotation (unreviewed entries).

Sub-pathway: 2-hydroxy-3-oxobutyl phosphate from D-ribulose 5-phosphate
Step 1 of 1: 3,4-dihydroxy-2-butanone-4-phosphate synthase (EC 4.1.99.12); GTP cyclohydrolase II (EC 3.5.4.25). Genes: ribB (HJ588_18400, A0A849AK78)
  D-ribulose 5-phosphate = (2S)-2-hydroxy-3-oxobutyl phosphate + formate + H(+) [RHEA:18457]
  GTP + 4 H2O = 2,5-diamino-6-hydroxy-4-(5-phosphoribosylamino)-pyrimidine + formate + 2 phosphate + 3 H(+) [RHEA:23704]

Sub-pathway: 5-amino-6-(D-ribitylamino)uracil from GTP
Step 2 of 4: diaminohydroxyphosphoribosylaminopyrimidine deaminase (EC 3.5.4.26); 5-amino-6-(5-phosphoribosylamino)uracil reductase (EC 1.1.1.193). Genes: ribD (HJ588_18415, A0A849AN72)
  2,5-diamino-6-hydroxy-4-(5-phosphoribosylamino)-pyrimidine + H2O + H(+) = 5-amino-6-(5-phospho-D-ribosylamino)uracil + NH4(+) [RHEA:21868]
  5-amino-6-(5-phospho-D-ribitylamino)uracil + NADP(+) = 5-amino-6-(5-phospho-D-ribosylamino)uracil + NADPH + H(+) [RHEA:17845]

Sub-pathway: riboflavin from 2-hydroxy-3-oxobutyl phosphate and 5-amino-6-(D-ribitylamino)uracil
Step 1 of 2: 6,7-dimethyl-8-ribityllumazine synthase (EC 2.5.1.78). Genes: ribH (HJ588_18395, A0A849AM60)
  (2S)-2-hydroxy-3-oxobutyl phosphate + 5-amino-6-(D-ribitylamino)uracil = 6,7-dimethyl-8-(1-D-ribityl)lumazine + phosphate + 2 H2O + H(+) [RHEA:26152]
